Protoheme biosynthesis in Oxynema aestuarii AP17

Class: Porphyrin-containing compound metabolism. Proteins placed by automatic annotation (unreviewed entries).

Sub-pathway: protoheme from protoporphyrin-IX
Step 1 of 1: protoporphyrin ferrochelatase (EC 4.98.1.1); coproporphyrin ferrochelatase (EC 4.99.1.9). Genes: hemH (HCG48_16240, A0A6H1U0G8)
  heme b + 2 H(+) = protoporphyrin IX + Fe(2+) [RHEA:22584]
  Fe-coproporphyrin III + 2 H(+) = coproporphyrin III + Fe(2+) [RHEA:49572]

Not placed at a step:
Member: coproporphyrinogen III oxidase (coproporphyrin-forming) (EC 1.3.3.15). Genes: hemG (HCG48_09365, A0A6H1TX99)
  coproporphyrinogen III + 3 O2 = coproporphyrin III + 3 H2O2 [RHEA:43436]
Member: coproporphyrin ferrochelatase (EC 4.99.1.9). Genes: HCG48_08630 (A0A6H1U450)
  Fe-coproporphyrin III + 2 H(+) = coproporphyrin III + Fe(2+) [RHEA:49572]
